Folate biosynthesis in Chromobacterium haemolyticum DSM 19808
Subsystem of EMBL GEMs Chromobacterium haemolyticum DSM 19808, a genome-scale metabolic model of Chromobacterium haemolyticum DSM 19808. It holds 3 reactions and 2 genes.
The model file names no subsystems; reactions are grouped by the subsystem or pathway that their identifiers have in BiGG, VMH, KEGG or MetaCyc, so a group may be only a fragment of its pathway.

1. Dihydroneopterin aldolase
   Dihydroneopterin => Glycolaldehyde + 2 Amino 4 hydroxy 6 hydroxymethyl 7 8 dihydropteridine  (cytosol)

2. Dihydropteroate synthase
   4-Aminobenzoate + 2 Amino 4 hydroxy 6 hydroxymethyl 7 8 dihydropteridine => Dihydropteroate + H2O  (cytosol)
   Genes: WP_043637859.1

3. PABB, EC 2.6.1.85
   Chorismate + Ammonium => 4-amino-4-deoxychorismate + H2O  (cytosol)
   Genes: WP_043635854.1

Genes: WP_043637859.1, WP_043635854.1